Menaquinone biosynthesis in Paeniclostridium sordellii AM370

Genome GCF_002865995.1 (Clostridia); 3 of 12 orthologous groups present.

- MenH, 2-succinyl-6-hydroxy-2,4-cyclohexadiene-1-carboxylate synthase (COG0596; EC 4.2.99.20): RSJ16_RS04800 (WP_101508298.1, 321 aa), RSJ16_RS05645 (WP_055329326.1, 271 aa), RSJ16_RS09615 (WP_101508805.1, 273 aa), RSJ16_RS11710 (WP_021129553.1, 293 aa), RSJ16_RS13700 (WP_057551580.1, 286 aa)
  5-enolpyruvoyl-6-hydroxy-2-succinyl-cyclohex-3-ene-1-carboxylate = (1R,6R)-6-hydroxy-2-succinyl-cyclohexa-2,4-diene-1-carboxylate + pyruvate
- Add, 6-amino-6-deoxyfutalosine deaminase (COG1816; EC 3.5.4.40): RSJ16_RS07775 (WP_057559605.1, 312 aa), RSJ16_RS10130 (WP_101508864.1, 330 aa)
  6-amino-6-deoxyfutalosine + H2O + H(+) = futalosine + NH4(+)
- MtnN, Futalosine hydrolase (COG0775; EC 3.2.2.26): RSJ16_RS05600 (WP_021123458.1, 262 aa), RSJ16_RS06075 (WP_101508433.1, 230 aa), RSJ16_RS14835 (WP_101509222.1, 232 aa)
  futalosine + H2O = dehypoxanthine futalosine + hypoxanthine
Not found in this genome: MenF (COG1169), MenD (COG1165), MenC (COG1441), MenE/FadK (COG0318), MenB (COG0447), FadM (COG0824), MenA (COG1575), MqnA (COG1427), MqnD (COG2107)
